# Taurine and hypotaurine metabolism - Taurinivorans muris
KEGG pathway tmur00430
Organism: Taurinivorans muris (Prokaryotes > Bacteria > Thermodesulfobacteriota > Taurinivorans)
Projected from a reference pathway through KEGG orthologs, so not all of it need apply to this organism.
Class: Metabolism > Metabolism of other amino acids

[Phosphate acetyltransferase-acetate kinase pathway, acetyl-CoA => acetate (module M00579, complete in this genome)]
Step 1: Acetyl-CoA <=> Acetyl phosphate. Acetyl-CoA + Orthophosphate <=> CoA + Acetyl phosphate (R00230, EC 2.3.1.8). Catalysed by phosphate acetyltransferase: pta (JBF11_09080).
Step 2: Acetyl phosphate <=> Acetate. ATP + Acetate <=> ADP + Acetyl phosphate (R00315, EC 2.7.2.1). Catalysed by acetate kinase: JBF11_02910.

[Further reactions]
Sulfoacetaldehyde => Acetyl phosphate + Sulfite. Sulfoacetaldehyde + Orthophosphate <=> Acetyl phosphate + Sulfite (R05651, EC 2.3.3.15). Catalysed by sulfoacetaldehyde acetyltransferase: xsc (JBF11_05005).
Taurine + Pyruvate <=> Sulfoacetaldehyde + L-Alanine (R05652, EC 2.6.1.77). Catalysed by taurine-pyruvate aminotransferase: JBF11_05035.
L-Alanine <=> Pyruvate. L-Alanine + NAD+ + H2O <=> Pyruvate + Ammonia + NADH + H+ (R00396, EC 1.4.1.1). Catalysed by alanine dehydrogenase: ald (JBF11_05030).

[Modules complete in this genome]
Phosphate acetyltransferase-acetate kinase pathway, acetyl-CoA => acetate (M00579)
